Valine, leucine and isoleucine degradation - Candidatus Moanibacter tarae
KEGG pathway mtar00280
Organism: Candidatus Moanibacter tarae (Prokaryotes > Bacteria > Verrucomicrobiota > Moanibacter)
Derived from the reference map by orthology, which does not show that the pathway is active here.
Class: Metabolism > Amino acid metabolism

Reactions:
- L-Leucine <=> 4-Methyl-2-oxopentanoate. L-Leucine + 2-Oxoglutarate <=> 4-Methyl-2-oxopentanoate + L-Glutamate (R01090, EC 2.6.1.42). Catalysed by branched-chain amino acid aminotransferase: ilvE_1 (DF168_00296), ilvE_2 (DF168_01272), ilvE_3 (DF168_01563).
- 4-Methyl-2-oxopentanoate + Thiamin diphosphate => 3-Methyl-1-hydroxybutyl-ThPP. 4-Methyl-2-oxopentanoate + Thiamin diphosphate <=> 3-Methyl-1-hydroxybutyl-ThPP + CO2 (R07601, EC 1.2.4.4). Catalysed by 2-oxoisovalerate dehydrogenase E1 component: bfmBAB (DF168_01317).
- 3-Methyl-1-hydroxybutyl-ThPP + Enzyme N6-(lipoyl)lysine <=> [Dihydrolipoyllysine-residue (2-methylpropanoyl)transferase] S-(3-methylbutanoyl)dihydrolipoyllysine + Thiamin diphosphate (R07602, EC 1.2.4.4). Catalysed by 2-oxoisovalerate dehydrogenase E1 component: bfmBAB.
- Enzyme N6-(dihydrolipoyl)lysine => Enzyme N6-(lipoyl)lysine. Enzyme N6-(dihydrolipoyl)lysine + NAD+ <=> Enzyme N6-(lipoyl)lysine + NADH + H+ (R07618, EC 1.8.1.4). Catalysed by dihydrolipoyl dehydrogenase: DF168_01892.
- 3-Methyl-2-oxobutanoic acid + Thiamin diphosphate => 2-Methyl-1-hydroxypropyl-ThPP. 3-Methyl-2-oxobutanoic acid + Thiamin diphosphate <=> 2-Methyl-1-hydroxypropyl-ThPP + CO2 (R07599, EC 1.2.4.4). Catalysed by 2-oxoisovalerate dehydrogenase E1 component: bfmBAB.
- 2-Methyl-1-hydroxypropyl-ThPP + Enzyme N6-(lipoyl)lysine <=> [Dihydrolipoyllysine-residue (2-methylpropanoyl)transferase] S-(2-methylpropanoyl)dihydrolipoyllysine + Thiamin diphosphate (R07600, EC 1.2.4.4). Catalysed by 2-oxoisovalerate dehydrogenase E1 component: bfmBAB.
- (S)-3-Methyl-2-oxopentanoic acid + Thiamin diphosphate => 2-Methyl-1-hydroxybutyl-ThPP. (S)-3-Methyl-2-oxopentanoic acid + Thiamin diphosphate <=> 2-Methyl-1-hydroxybutyl-ThPP + CO2 (R07603, EC 1.2.4.4). Catalysed by 2-oxoisovalerate dehydrogenase E1 component: bfmBAB.
- Enzyme N6-(lipoyl)lysine + 2-Methyl-1-hydroxybutyl-ThPP => [Dihydrolipoyllysine-residue (2-methylpropanoyl)transferase] S-(2-methylbutanoyl)dihydrolipoyllysine + Thiamin diphosphate. 2-Methyl-1-hydroxybutyl-ThPP + Enzyme N6-(lipoyl)lysine <=> [Dihydrolipoyllysine-residue (2-methylpropanoyl)transferase] S-(2-methylbutanoyl)dihydrolipoyllysine + Thiamin diphosphate (R07604, EC 1.2.4.4). Catalysed by 2-oxoisovalerate dehydrogenase E1 component: bfmBAB.
- Acetyl-CoA <=> Acetoacetyl-CoA. 2 Acetyl-CoA <=> CoA + Acetoacetyl-CoA (R00238, EC 2.3.1.9). Catalysed by acetyl-CoA C-acetyltransferase: fadI (DF168_01244).
- (S)-3-Hydroxyisobutyrate <=> (S)-Methylmalonate semialdehyde. (S)-3-Hydroxyisobutyrate + NAD+ <=> (S)-Methylmalonate semialdehyde + NADH + H+ (R05066, EC 1.1.1.31). Catalysed by 3-hydroxyisobutyrate dehydrogenase: glxR_1 (DF168_01344), glxR_2 (DF168_01605).
- Methylmalonate => (R)-Methylmalonyl-CoA. Methylmalonate + CoA + ATP <=> (R)-Methylmalonyl-CoA + AMP + Diphosphate (R03383, EC 6.2.1.-). Catalysed by malonyl-CoA/methylmalonyl-CoA synthetase: lcfB (DF168_01213).
- L-Valine <=> 3-Methyl-2-oxobutanoic acid. L-Valine + 2-Oxoglutarate <=> 3-Methyl-2-oxobutanoic acid + L-Glutamate (R01214, EC 2.6.1.42). Catalysed by branched-chain amino acid aminotransferase: ilvE_1, ilvE_2, ilvE_3.
- 2-Methyl-3-oxopropanoate => Propanoyl-CoA. 2-Methyl-3-oxopropanoate + CoA + NAD+ <=> Propanoyl-CoA + CO2 + NADH + H+ (R00922, EC 1.2.1.27). Catalysed by malonate-semialdehyde dehydrogenase (acetylating) / methylmalonate-semialdehyde dehydrogenase: mmsA (DF168_01802).
- L-Isoleucine <=> (S)-3-Methyl-2-oxopentanoic acid. L-Isoleucine + 2-Oxoglutarate <=> (S)-3-Methyl-2-oxopentanoic acid + L-Glutamate (R02199, EC 2.6.1.42). Catalysed by branched-chain amino acid aminotransferase: ilvE_1, ilvE_2, ilvE_3.
